Organism: Elaeis guineensis
Source: MapMan bin assignment (PLAZA 5.0)

Genes assigned to this bin (1):
- p5.00_sc00271_p0021

MapMan bin: Protein homeostasis > ubiquitin-proteasome system > ubiquitin-fold protein conjugation > UFM conjugation > ubiquitin-fold protein (UFM)
Identifier: 19.2.2.6.1
Parent bin: Protein homeostasis > ubiquitin-proteasome system > ubiquitin-fold protein conjugation > UFM conjugation
